Organism: Nycticryphes semicollaris. Proteins placed by automatic annotation (unreviewed entries).

Sub-pathway: GDP-L-fucose from GDP-alpha-D-mannose
Step 1 of 2: GDP-mannose 4,6-dehydratase (EC 4.2.1.47). Genes: Gmds (NYCSEM_R01574, A0A7L1I4G4)
  GDP-alpha-D-mannose = GDP-4-dehydro-alpha-D-rhamnose + H2O [RHEA:23820]
Step 2 of 2: GDP-L-fucose synthase (EC 1.1.1.271). Genes: Tsta3 (NYCSEM_R07110, A0A7L1HS68)
  GDP-beta-L-fucose + NADP(+) = GDP-4-dehydro-alpha-D-rhamnose + NADPH + H(+) [RHEA:18885]

Pathway: GDP-L-fucose biosynthesis via de novo pathway (nucleotide-sugar biosynthesis) in Nycticryphes semicollaris.
